IMP biosynthesis via de novo pathway in Vidua chalybeata

Class: Purine metabolism. Proteins placed by automatic annotation (unreviewed entries).

Sub-pathway: 5-amino-1-(5-phospho-D-ribosyl)imidazole from N(2)-formyl-N(1)-(5-phospho-D-ribosyl)glycinamide
Step 2 of 2: phosphoribosylformylglycinamidine cyclo-ligase (EC 6.3.3.1); phosphoribosylamine--glycine ligase (EC 6.3.4.13); phosphoribosylglycinamide formyltransferase 1 (EC 2.1.2.2). Genes: Gart (VIDCHA_R06149, A0A851K6R6)
  2-formamido-N(1)-(5-O-phospho-beta-D-ribosyl)acetamidine + ATP = 5-amino-1-(5-phospho-beta-D-ribosyl)imidazole + ADP + phosphate + H(+) [RHEA:23032]
  5-phospho-beta-D-ribosylamine + glycine + ATP = N(1)-(5-phospho-beta-D-ribosyl)glycinamide + ADP + phosphate + H(+) [RHEA:17453]
  N(1)-(5-phospho-beta-D-ribosyl)glycinamide + (6R)-10-formyltetrahydrofolate = N(2)-formyl-N(1)-(5-phospho-beta-D-ribosyl)glycinamide + (6S)-5,6,7,8-tetrahydrofolate + H(+) [RHEA:15053]

Sub-pathway: 5-amino-1-(5-phospho-D-ribosyl)imidazole-4-carboxamide from 5-amino-1-(5-phospho-D-ribosyl)imidazole-4-carboxylate
Step 2 of 2: adenylosuccinate lyase (EC 4.3.2.2). Genes: Adsl (VIDCHA_R01375, A0A851KI65)
  (2S)-2-[5-amino-1-(5-phospho-beta-D-ribosyl)imidazole-4-carboxamido]succinate = 5-amino-1-(5-phospho-beta-D-ribosyl)imidazole-4-carboxamide + fumarate [RHEA:23920]
  N(6)-(1,2-dicarboxyethyl)-AMP = fumarate + AMP [RHEA:16853]

Sub-pathway: IMP from 5-formamido-1-(5-phospho-D-ribosyl)imidazole-4-carboxamide
Step 1 of 1: IMP cyclohydrolase (EC 3.5.4.10); phosphoribosylaminoimidazolecarboxamide formyltransferase (EC 2.1.2.3). Genes: Atic (VIDCHA_R15000, A0A851L0G9)
  IMP + H2O = 5-formamido-1-(5-phospho-D-ribosyl)imidazole-4-carboxamide [RHEA:18445]
  (6R)-10-formyltetrahydrofolate + 5-amino-1-(5-phospho-beta-D-ribosyl)imidazole-4-carboxamide = 5-formamido-1-(5-phospho-D-ribosyl)imidazole-4-carboxamide + (6S)-5,6,7,8-tetrahydrofolate [RHEA:22192]
  10-formyldihydrofolate + 5-amino-1-(5-phospho-beta-D-ribosyl)imidazole-4-carboxamide = 5-formamido-1-(5-phospho-D-ribosyl)imidazole-4-carboxamide + 7,8-dihydrofolate [RHEA:59144]

Not placed at a step:
Other members. Genes: Airc (VIDCHA_R02700, A0A851KGN8)
